DNA damage response > homologous recombination repair (HR) > exonuclease (EXO1)
Medicago truncatula, MapMan bin assignment (PLAZA 5.0)

Identifier: 14.3.4
Parent bin: DNA damage response > homologous recombination repair (HR)

Genes assigned to this bin (2):
- Medtr0110s0050
- Medtr8g087940
